A KEGG organism pathway
Organism: Enterobacter quasiroggenkampii (Prokaryotes > Bacteria > Enterobacteria > Enterobacter)
The steps and any description are KEGG's general ones. This genome's genes are matched to them by orthology.

Genes
- wecA (OM418_21470): UDP-N-acetylglucosamine--undecaprenyl-phosphate N-acetylglucosaminephosphotransferase [K02851; EC 2.7.8.33, 2.7.8.35]

The pathway described above: O-Antigen repeat unit biosynthesis - Enterobacter quasiroggenkampii
KEGG pathway equ00542
Class: Metabolism > Glycan biosynthesis and metabolism
